External stimuli response > toxic compounds > arsenic > vacuolar sequestration > glutathione S-conjugate transporter
Glycine max, MapMan bin assignment (MapMan store resource 533)

Identifier: 26.7.2.4.1
Parent bin: External stimuli response > toxic compounds > arsenic > vacuolar sequestration

Genes assigned to this bin (3):
- LOC100795004 (ABC transporter C family member 2)
- LOC100801762 (ABC transporter C family member 2)
- LOC100811691 (ABC transporter C family member 12)
